Pathway: Base excision repair - Desulfolutivibrio sulfodismutans
KEGG pathway dsd03410
Organism: Desulfolutivibrio sulfodismutans (Prokaryotes > Bacteria > Thermodesulfobacteriota > Desulfolutivibrio)
Derived from the reference map by orthology, which does not show that the pathway is active here.
Class: Genetic Information Processing > Replication and repair

[Genes]
  nth (GD606_00645): endonuclease III [K10773; EC 3.2.2.-, 4.2.99.18]
  GD606_00830: NUDIX domain-containing protein [K03575; EC 3.2.2.31]
  mutM (GD606_04360): bifunctional DNA-formamidopyrimidine glycosylase/DNA-(apurinic or apyrimidinic site) lyase [K10563; EC 3.2.2.23, 4.2.99.18]
  xth (GD606_02415): exodeoxyribonuclease III [K01142; EC 3.1.11.2]
  recJ (GD606_18670): single-stranded-DNA-specific exonuclease RecJ [K07462; EC 3.1.-.-]
  ligA (GD606_01370): NAD-dependent DNA ligase LigA [K01972; EC 6.5.1.2]
